Selenocysteinyl-tRNA(Sec) biosynthesis in Sulfitobacter mediterraneus

Class: Aminoacyl-tRNA biosynthesis. Proteins placed by automatic annotation (unreviewed entries).

Sub-pathway: L-seryl-tRNA(Sec) from L-serine and tRNA(Sec)
Step 1 of 1: serine--tRNA ligase (EC 6.1.1.11). Genes: serS (PM02_16795, A0A061SQH1)
  tRNA(Ser) + L-serine + ATP = L-seryl-tRNA(Ser) + AMP + diphosphate + H(+) [RHEA:12292]
  tRNA(Sec) + L-serine + ATP = L-seryl-tRNA(Sec) + AMP + diphosphate + H(+) [RHEA:42580]
